Gut microbiome atlas model msp_0889: Primary bile acid biosynthesis
Organism: unclassified Phascolarctobacterium (metagenomic species pangenome msp_0889)
4 reactions.
The model file names no subsystems; reactions are grouped by the subsystem or pathway that their identifiers have in BiGG, VMH, KEGG or MetaCyc, so a group may be only a fragment of its pathway.

1. Taurocholate amidohydrolase (rxn02015), EC 3.5.1.24
   H2O + Taurocholate ⇌ Taurine + Cholate  (cytosol)

2. chenodeoxycholoyltaurine amidohydrolase (rxn02796), EC 3.5.1.24, 3.5.1.74
   H2O + Taurochenodeoxycholate ⇌ Taurine + Chenodiol  (cytosol)

3. Glycochenodeoxycholate amidohydrolase (rxn02795), EC 3.5.1.24
   H2O + Glycochenodeoxycholate ⇌ Glycine + Chenodiol  (cytosol)

4. Glycocholate amidohydrolase (rxn04068), EC 3.5.1.24
   H2O + Glycocholate ⇌ Glycine + Cholate  (cytosol)